A KEGG organism pathway
Organism: Mesorhizobium ciceri biovar biserrulae (Prokaryotes > Bacteria > Alphaproteobacteria > Mesorhizobium)
The steps and any description are KEGG's general ones. This genome's genes are matched to them by orthology.

Reactions
  1D-myo-Inositol 3-phosphate => myo-Inositol. 1D-myo-Inositol 3-phosphate + H2O <=> myo-Inositol + Orthophosphate (R01187, EC 3.1.3.25). Catalysed by myo-inositol-1(or 4)-monophosphatase: Mesci_1270, Mesci_4578.
  Inositol 1-phosphate => myo-Inositol. Inositol 1-phosphate + H2O <=> myo-Inositol + Orthophosphate (R01185, EC 3.1.3.25). Catalysed by myo-inositol-1(or 4)-monophosphatase: Mesci_1270, Mesci_4578.
  myo-Inositol <=> 2,4,6/3,5-Pentahydroxycyclohexanone. myo-Inositol + NAD+ <=> 2,4,6/3,5-Pentahydroxycyclohexanone + NADH + H+ (R01183, EC 1.1.1.18). Catalysed by myo-inositol 2-dehydrogenase / D-chiro-inositol 1-dehydrogenase: Mesci_0496.
  2,4,6/3,5-Pentahydroxycyclohexanone <=> 3D-3,5/4-Trihydroxycyclohexane-1,2-dione. 2,4,6/3,5-Pentahydroxycyclohexanone <=> 3D-3,5/4-Trihydroxycyclohexane-1,2-dione + H2O (R02782, EC 4.2.1.44). Catalysed by inosose dehydratase: Mesci_0505, Mesci_2481.
  3D-3,5/4-Trihydroxycyclohexane-1,2-dione => 5-Deoxy-D-glucuronate. 3D-3,5/4-Trihydroxycyclohexane-1,2-dione + H2O <=> 5-Deoxy-D-glucuronate (R08603, EC 3.7.1.22). Catalysed by 3D-(3,5/4)-trihydroxycyclohexane-1,2-dione acylhydrolase (decyclizing): Mesci_0504.
  5-Deoxy-D-glucuronate <=> 2-Deoxy-5-keto-D-gluconic acid (R08503, EC 5.3.1.30). Catalysed by 5-deoxy-glucuronate isomerase: Mesci_0507.
  2-Deoxy-5-keto-D-gluconic acid => 2-Deoxy-5-keto-D-gluconic acid 6-phosphate. 2-Deoxy-5-keto-D-gluconic acid + ATP <=> 2-Deoxy-5-keto-D-gluconic acid 6-phosphate + ADP (R05661, EC 2.7.1.92). Catalysed by 5-dehydro-2-deoxygluconokinase: Mesci_0503.
  3-Oxopropanoate => Acetyl-CoA. 3-Oxopropanoate + CoA + NAD+ <=> Acetyl-CoA + CO2 + NADH + H+ (R00705, EC 1.2.1.18, 1.2.1.27). Catalysed by malonate-semialdehyde dehydrogenase (acetylating) / methylmalonate-semialdehyde dehydrogenase: Mesci_1228.
  3-Oxopropanoate => Acetyl-CoA. 3-Oxopropanoate + CoA + NADP+ <=> Acetyl-CoA + CO2 + NADPH + H+ (R00706, EC 1.2.1.18). Catalysed by malonate-semialdehyde dehydrogenase (acetylating) / methylmalonate-semialdehyde dehydrogenase: Mesci_1228.
  Glycerone phosphate => D-Glyceraldehyde 3-phosphate. D-Glyceraldehyde 3-phosphate <=> Glycerone phosphate (R01015, EC 5.3.1.1). Catalysed by triosephosphate isomerase (TIM): Mesci_3956.
  myo-Inositol 4-phosphate => myo-Inositol. myo-Inositol 4-phosphate + H2O <=> myo-Inositol + Orthophosphate (R01186, EC 3.1.3.25). Catalysed by myo-inositol-1(or 4)-monophosphatase: Mesci_1270, Mesci_4578.
  D-Glucose 6-phosphate <=> 1D-myo-Inositol 3-phosphate (R07324, EC 5.5.1.4). Catalysed by myo-inositol-1-phosphate synthase: Mesci_5454.
  1D-chiro-Inositol <=> 1-Keto-D-chiro-inositol. 1D-chiro-Inositol + NAD+ <=> 1-Keto-D-chiro-inositol + NADH + H+ (R09951, EC 1.1.1.369). Catalysed by myo-inositol 2-dehydrogenase / D-chiro-inositol 1-dehydrogenase: Mesci_0496.
  1-Keto-D-chiro-inositol <=> 2,4,6/3,5-Pentahydroxycyclohexanone (R09952, EC 5.3.99.11). Catalysed by 2-keto-myo-inositol isomerase: Mesci_5854, Mesci_5870.

This pathway is Inositol phosphate metabolism - Mesorhizobium ciceri biovar biserrulae.
KEGG pathway mci00562
Class: Metabolism > Carbohydrate metabolism
